Cellular respiration > oxidative phosphorylation > cytochrome c reductase complex > component QCR8
Sorghum bicolor, MapMan bin assignment (PLAZA 5.0)

Identifier: 2.4.3.7
Parent bin: Cellular respiration > oxidative phosphorylation > cytochrome c reductase complex

Genes assigned to this bin (2):
- LOC8076179 (cytochrome b-c1 complex subunit 8)
- LOC8060490 (cytochrome b-c1 complex subunit 8)
